A KEGG organism pathway
Organism: Pseudomonas rhizophila (Prokaryotes > Bacteria > other Gammaproteobacteria > Pseudomonas)
Projected from a reference pathway through KEGG orthologs, so not all of it need apply to this organism.

Reactions:
  4-Hydroxy-3-methoxy-benzaldehyde => Vanillate. 4-Hydroxy-3-methoxy-benzaldehyde + NAD+ + H2O <=> Vanillate + NADH + H+ (R05699, EC 1.2.1.67). Catalysed by vanillin dehydrogenase: CRX69_17890.
  Vanillate => 3,4-Dihydroxybenzoate. Vanillate + Oxygen + NADH + H+ <=> 3,4-Dihydroxybenzoate + NAD+ + H2O + Formaldehyde (R05274, EC 1.14.13.82). Catalysed by vanillate monooxygenase: CRX69_17870; vanillate monooxygenase ferredoxin subunit: CRX69_17875.
  4-Hydroxyphenylglyoxylate => 4-Hydroxybenzaldehyde. 4-Hydroxyphenylglyoxylate <=> 4-Hydroxybenzaldehyde + CO2 (R02672, EC 4.1.1.7). Catalysed by benzoylformate decarboxylase: CRX69_19965.
  alpha-Oxo-benzeneacetic acid => Benzaldehyde. alpha-Oxo-benzeneacetic acid <=> Benzaldehyde + CO2 (R01764, EC 4.1.1.7). Catalysed by benzoylformate decarboxylase: CRX69_19965.
  Phenol => 4-Hydroxybenzoate. 4-Hydroxybenzoate <=> Phenol + CO2 (R01238, EC 4.1.1.61). Catalysed by flavin prenyltransferase: CRX69_07490.
  Crotonoyl-CoA => (S)-3-Hydroxybutanoyl-CoA. (S)-3-Hydroxybutanoyl-CoA <=> Crotonoyl-CoA + H2O (R03026, EC 4.2.1.17). Catalysed by enoyl-CoA hydratase: CRX69_17690.
  Benzonitrile => Benzoate. Benzonitrile + 2 H2O <=> Benzoate + Ammonia (R05591, EC 3.5.5.1). Catalysed by nitrilase: CRX69_18005.
  Benzamide => Benzoate. Benzamide + H2O <=> Benzoate + Ammonia (R05590, EC 3.5.1.4). Catalysed by amidase: CRX69_10025, CRX69_17050, CRX69_20845, amiE (CRX69_21685).

The pathway described above: Aminobenzoate degradation - Pseudomonas rhizophila
KEGG pathway prhz00627
Class: Metabolism > Xenobiotics biodegradation and metabolism
